Cucsa.041880 targets
Cucumis sativus, PlantRegMap

Method: promoter scan with the factor's binding motif, no further support

Genes with the motif in their promoter (385):
Cucsa.310500, Cucsa.118790, Cucsa.197010, Cucsa.317890, Cucsa.118910, Cucsa.113740, Cucsa.043140, Cucsa.157470, Cucsa.366520, Cucsa.023230, Cucsa.311260, Cucsa.018220, Cucsa.244350, Cucsa.153350, Cucsa.205140, Cucsa.142640, Cucsa.067540, Cucsa.328080, Cucsa.218110, Cucsa.339340, Cucsa.178770, Cucsa.075320, Cucsa.091200, Cucsa.103490, Cucsa.085700,
Cucsa.033160, Cucsa.284290, Cucsa.160310, Cucsa.012540, Cucsa.269830, Cucsa.250200, Cucsa.094880, Cucsa.359070, Cucsa.257560, Cucsa.126530, Cucsa.144140, Cucsa.046000, Cucsa.162670, Cucsa.359390, Cucsa.166310, Cucsa.075850, Cucsa.307530, Cucsa.394680, Cucsa.112000, Cucsa.041610, Cucsa.388590, Cucsa.124570, Cucsa.247020, Cucsa.237760, Cucsa.096260,
Cucsa.060100, Cucsa.012470, Cucsa.100470, Cucsa.161240, Cucsa.118750, Cucsa.184720, Cucsa.143690, Cucsa.101280, Cucsa.148570, Cucsa.105540, Cucsa.234270, Cucsa.251210, Cucsa.107890, Cucsa.174160, Cucsa.146850, Cucsa.283620, Cucsa.042670, Cucsa.250950, Cucsa.048830, Cucsa.265700, Cucsa.341130, Cucsa.018260, Cucsa.207000, Cucsa.275530, Cucsa.123060,
Cucsa.340610, Cucsa.149230, Cucsa.269230, Cucsa.095130, Cucsa.122240, Cucsa.088660, Cucsa.338580, Cucsa.238400, Cucsa.130540, Cucsa.157760, Cucsa.306020, Cucsa.219680, Cucsa.104160, Cucsa.027490, Cucsa.161510, Cucsa.181170, Cucsa.158240, Cucsa.174730, Cucsa.252430, Cucsa.083410, Cucsa.292830, Cucsa.285550, Cucsa.341390, Cucsa.089340, Cucsa.136760,
Cucsa.143400, Cucsa.334170, Cucsa.311290, Cucsa.213820, Cucsa.170110, Cucsa.089100, Cucsa.284390, Cucsa.212350, Cucsa.385320, Cucsa.332630, Cucsa.308400, Cucsa.156130, Cucsa.272450, Cucsa.200350, Cucsa.158220, Cucsa.104270, Cucsa.330520, Cucsa.012000, Cucsa.116420, Cucsa.289070, Cucsa.057640, Cucsa.167370, Cucsa.322770, Cucsa.364520, Cucsa.062050,
Cucsa.338750, Cucsa.117850, Cucsa.248950, Cucsa.149540, Cucsa.194210, Cucsa.177530, Cucsa.127410, Cucsa.336930, Cucsa.310490, Cucsa.368600, Cucsa.337980, Cucsa.103910, Cucsa.332350, Cucsa.060660, Cucsa.158740, Cucsa.395050, Cucsa.112230, Cucsa.155020, Cucsa.105200, Cucsa.078630, Cucsa.256420, Cucsa.236520, Cucsa.085960, Cucsa.205570, Cucsa.106990,
Cucsa.091660, Cucsa.107630, Cucsa.051220, Cucsa.312180, Cucsa.088610, Cucsa.295120, Cucsa.047580, Cucsa.185360, Cucsa.111830, Cucsa.146870, Cucsa.255900, Cucsa.185130, Cucsa.122880, Cucsa.242970, Cucsa.018170, Cucsa.134350, Cucsa.306460, Cucsa.139180, Cucsa.197170, Cucsa.097510, Cucsa.295090, Cucsa.147850, Cucsa.103420, Cucsa.296910, Cucsa.162920,
Cucsa.128380, Cucsa.123440, Cucsa.033080, Cucsa.011760, Cucsa.158060, Cucsa.314040, Cucsa.136070, Cucsa.097480, Cucsa.258400, Cucsa.363580, Cucsa.303710, Cucsa.051200, Cucsa.368130, Cucsa.362720, Cucsa.005130, Cucsa.220050, Cucsa.048340, Cucsa.361030, Cucsa.286130, Cucsa.076210, Cucsa.188130, Cucsa.258850, Cucsa.107230, Cucsa.264080, Cucsa.047080,
Cucsa.142950, Cucsa.281990, Cucsa.050200, Cucsa.311490, Cucsa.098480, Cucsa.198030, Cucsa.075360, Cucsa.353800, Cucsa.096540, Cucsa.313350, Cucsa.074850, Cucsa.096290, Cucsa.377380, Cucsa.231870, Cucsa.133270, Cucsa.300540, Cucsa.395990, Cucsa.355580, Cucsa.090300, Cucsa.345870, Cucsa.161750, Cucsa.120950, Cucsa.241060, Cucsa.237650, Cucsa.228060.1,
Cucsa.247000, Cucsa.217880, Cucsa.202550, Cucsa.346000, Cucsa.358500, Cucsa.169550, Cucsa.127940, Cucsa.362050, Cucsa.307820.1, Cucsa.332450, Cucsa.197360, Cucsa.146540, Cucsa.102730, Cucsa.111140, Cucsa.059840, Cucsa.024090, Cucsa.128040, Cucsa.375420, Cucsa.097470, Cucsa.309340, Cucsa.130700, Cucsa.051210, Cucsa.258660, Cucsa.385650, Cucsa.038550,
Cucsa.189450, Cucsa.356880, Cucsa.260220, Cucsa.217800, Cucsa.140700, Cucsa.278250, Cucsa.158170, Cucsa.388600, Cucsa.046650, Cucsa.143200, Cucsa.199720, Cucsa.339330, Cucsa.099550, Cucsa.165300, Cucsa.103810, Cucsa.332640, Cucsa.074720, Cucsa.005560, Cucsa.255370, Cucsa.085270, Cucsa.218010, Cucsa.198190, Cucsa.124050, Cucsa.009130, Cucsa.304010,
Cucsa.394460, Cucsa.271440, Cucsa.339530, Cucsa.052110, Cucsa.359530, Cucsa.198660, Cucsa.140460, Cucsa.023990, Cucsa.306440, Cucsa.242370, Cucsa.123360, Cucsa.128150, Cucsa.152170, Cucsa.164920, Cucsa.066190, Cucsa.099970, Cucsa.383320, Cucsa.072990, Cucsa.106950, Cucsa.185830, Cucsa.339420, Cucsa.132290, Cucsa.126270, Cucsa.145320, Cucsa.349910,
Cucsa.066040, Cucsa.079320, Cucsa.115620, Cucsa.125350, Cucsa.341730, Cucsa.349750, Cucsa.185380, Cucsa.331980, Cucsa.185150, Cucsa.342200, Cucsa.059900, Cucsa.332000, Cucsa.292620, Cucsa.252860, Cucsa.375470, Cucsa.084440, Cucsa.046760, Cucsa.245410, Cucsa.326090, Cucsa.303680, Cucsa.219010, Cucsa.109550, Cucsa.393870, Cucsa.116830, Cucsa.090780,
Cucsa.022170, Cucsa.237810, Cucsa.333880, Cucsa.306800, Cucsa.074410, Cucsa.103400, Cucsa.041810, Cucsa.085870, Cucsa.392790, Cucsa.241760, Cucsa.122150, Cucsa.219810, Cucsa.158010, Cucsa.370100, Cucsa.358470, Cucsa.197740, Cucsa.034630, Cucsa.011750, Cucsa.136460, Cucsa.090510, Cucsa.129080, Cucsa.272100, Cucsa.232630, Cucsa.195060, Cucsa.066400,
Cucsa.313280, Cucsa.166190, Cucsa.166780, Cucsa.122100, Cucsa.196370, Cucsa.330530, Cucsa.079370, Cucsa.360410, Cucsa.163600, Cucsa.102240, Cucsa.121730, Cucsa.318820, Cucsa.227600, Cucsa.043500, Cucsa.313970, Cucsa.077040, Cucsa.302870, Cucsa.069410, Cucsa.341410, Cucsa.087480, Cucsa.032290, Cucsa.342040, Cucsa.119070, Cucsa.271990, Cucsa.396120,
Cucsa.101310, Cucsa.213150, Cucsa.283400, Cucsa.394610, Cucsa.132120, Cucsa.082210, Cucsa.226890, Cucsa.148640, Cucsa.372040, Cucsa.118410
